A KEGG organism pathway
Organism: Sphingomonas hankookensis (Prokaryotes > Bacteria > Alphaproteobacteria > Sphingomonas)
Projected from a reference pathway through KEGG orthologs, so not all of it need apply to this organism.

Reactions:
- dTDP-4-dehydro-beta-L-rhamnose => dTDP-L-rhamnose. dTDP-L-rhamnose + NADP+ <=> dTDP-4-dehydro-beta-L-rhamnose + NADPH + H+ (R02777, EC 1.1.1.133). Catalysed by dTDP-4-dehydrorhamnose reductase: PPZ50_17015.
- D-Glucose 1-phosphate <=> D-Glucose 6-phosphate (R08639, EC 5.4.2.2). Catalysed by phosphoglucomutase: PPZ50_16725.
- 1D-myo-Inositol 3-phosphate => myo-Inositol. 1D-myo-Inositol 3-phosphate + H2O <=> myo-Inositol + Orthophosphate (R01187, EC 3.1.3.25). Catalysed by myo-inositol-1(or 4)-monophosphatase: PPZ50_09375.

The pathway described above: Streptomycin biosynthesis - Sphingomonas hankookensis
KEGG pathway shan00521
Class: Metabolism > Biosynthesis of other secondary metabolites

Streptomycin is an aminocyclitol-aminoglycoside antibiotic produced by Streptomyces griseus. Streptomycin consists of aminocyclitol (streptidine), 6-deoxyhexose (streptose), and N-methyl-L-glucosamine moieties, which are formed by independent biosynthetic pathways. All of the moieties are derived from D-glucose. The streptidine moiety is synthesized via myo-inositol, which is then oxidized at C-1 and transaminated to give scyllo-inosamine. After phosphorylation, the compound is transamidinated by arginine. The same procedure is repeated at the C-3 position. The streptose moiety is made from D-glucose via a dTDP-glucose pathway. The exact biosynthetic route for the N-methyl-L-glucosamine moiety is unknown, though the biosynthetic gene cluster have been proposed.
